One subsystem of AGORA2 Enterococcus flavescens ERR2221403, a genome-scale metabolic model of Enterococcus flavescens ERR2221403, version 2.01: 150 reactions and 23 genes (part 1 of 2).

1. 14-methyl-hexa-decanoyl-ACP[acyl-carrier-protein] transferase, EC 2.3.1.180
   14-methyl-hexa-decanoyl-ACP + CoA <=> acyl carrier protein + fa12coa,Anteiso-C17:0 CoA Anteisoheptadecanoyl-CoA  (cytosol)
   Genes: ERR2221403.contigs.RAST.CDS.852

2. 2-methylbutanoyl-CoA[acyl-carrier-protein] transferase, EC 2.3.1.180
   2-methylbutanoyl-CoA(4-) + acyl carrier protein <=> 2-methylbutanoyl-ACP,2-methylbutyryl-ACP + CoA  (cytosol)
   Genes: ERR2221403.contigs.RAST.CDS.852

3. 12-methyl-tetra-decanoyl-ACP[acyl-carrier-protein] transferase, EC 2.3.1.180
   12-methyl-tetra-decanoyl-ACP + CoA <=> acyl carrier protein + fa4coa,Anteiso-C15:0 CoA Anteisopentadecanoyl-CoA  (cytosol)
   Genes: ERR2221403.contigs.RAST.CDS.852

4. 2-methylpropionyl-CoA[acyl-carrier-protein] transferase, EC 2.3.1.180
   acyl carrier protein + isobutyryl-CoA(4-) <=> 2-methylpropionyl-ACP,isobutyryl-ACP + CoA  (cytosol)
   Genes: ERR2221403.contigs.RAST.CDS.852

5. 14-methyl-pentadecanoyl-ACP[acyl-carrier-protein] transferase, EC 2.3.1.180
   14-methyl-pentadecanoyl-ACP + CoA <=> acyl carrier protein + fa6coa,Iso-C16:0 CoA Isohexadecanoyl-CoA  (cytosol)
   Genes: ERR2221403.contigs.RAST.CDS.852

6. 15-methyl-hexa-decanoyl-ACP[acyl-carrier-protein] transferase, EC 2.3.1.180
   15-methyl-hexa-decanoyl-ACP + CoA <=> acyl carrier protein + fa11coa, Iso-C17:0 CoA Isoheptadecanoyl-CoA  (cytosol)
   Genes: ERR2221403.contigs.RAST.CDS.852

7. 13-methyl-tetra-decanoyl-ACP[acyl-carrier-protein] transferase, EC 2.3.1.180
   13-methyl-tetra-decanoyl-ACP + CoA <=> acyl carrier protein + fa3coa,Iso-C15:0 CoA Isopentadecanoyl-CoA  (cytosol)
   Genes: ERR2221403.contigs.RAST.CDS.852

8. 12-methyl-tridecanoyl-ACP[acyl-carrier-protein] transferase, EC 2.3.1.180
   12-methyl-tridecanoyl-ACP + CoA <=> acyl carrier protein + fa1coa,Iso-C14:0 CoA Isotetradecanoyl-CoA  (cytosol)
   Genes: ERR2221403.contigs.RAST.CDS.852

9. 3-methylbutanoyl-CoA[acyl-carrier-protein] transferase, EC 2.3.1.180
   acyl carrier protein + Isovaleryl-CoA <=> 3-methylbutanoyl-ACP,isovaleryl-ACP + CoA  (cytosol)
   Genes: ERR2221403.contigs.RAST.CDS.852

10. hexadecanoyl-ACP[acyl-carrier-protein] transferase, EC 2.3.1.180
   CoA + Palmitoyl-ACP (n-C16:0ACP) <=> acyl carrier protein + Palmitoyl-CoA (n-C16:0CoA)  (cytosol)
   Genes: ERR2221403.contigs.RAST.CDS.852

11. stearyl-ACP[acyl-carrier-protein] transferase, EC 2.3.1.180
   CoA + Octadecanoyl-ACP (n-C18:0ACP) <=> acyl carrier protein + Stearoyl-CoA (n-C18:0CoA)  (cytosol)
   Genes: ERR2221403.contigs.RAST.CDS.852

12. tetradecanoyl-ACP[acyl-carrier-protein] transferase, EC 2.3.1.180
   CoA + Myristoyl-ACP (n-C14:0ACP) <=> acyl carrier protein + Tetradecanoyl-CoA (n-C14:0CoA)  (cytosol)
   Genes: ERR2221403.contigs.RAST.CDS.852

13. myristoyl-1-acylglycerol-3-phosphate O-acyltransferase, EC 2.3.1.51
   1-tetradecanoyl-sn-glycerol 3-phosphate + Tetradecanoyl-CoA (n-C14:0CoA) => CoA + 1,2-ditetradecanoyl-sn-glycerol 3-phosphate  (cytosol)
   Genes: ERR2221403.contigs.RAST.CDS.2179

14. CDP-diacylglycerol synthetase (n-C14:0), EC 2.7.7.41
   CTP + H+ + 1,2-ditetradecanoyl-sn-glycerol 3-phosphate => CDP-1,2-ditetradecanoylglycerol + Diphosphate  (cytosol)
   Genes: ERR2221403.contigs.RAST.CDS.2064

15. Phosphatidylglycerol synthase (n-C14:0), EC 2.7.8.5
   CDP-1,2-ditetradecanoylglycerol + Glycerol 3-phosphate => CMP + H+ + Phosphatidylglycerophosphate (ditetradecanoyl, n-C14:0)  (cytosol)
   Genes: ERR2221403.contigs.RAST.CDS.584

16. stearoyl-1-acylglycerol-3-phosphate O-acyltransferase, EC 2.3.1.51
   1-octadecanoyl-sn-glycerol 3-phosphate + Stearoyl-CoA (n-C18:0CoA) => CoA + 1,2-dioctadecanoyl-sn-glycerol 3-phosphate  (cytosol)
   Genes: ERR2221403.contigs.RAST.CDS.2179

17. CDP-diacylglycerol synthetase (n-C18:0), EC 2.7.7.41
   CTP + H+ + 1,2-dioctadecanoyl-sn-glycerol 3-phosphate => CDP-1,2-dioctadecanoylglycerol + Diphosphate  (cytosol)
   Genes: ERR2221403.contigs.RAST.CDS.2064

18. Phosphatidylglycerol synthase (n-C18:0), EC 2.7.8.5
   CDP-1,2-dioctadecanoylglycerol + Glycerol 3-phosphate => CMP + H+ + Phosphatidylglycerophosphate (dioctadecanoyl, n-C18:0)  (cytosol)
   Genes: ERR2221403.contigs.RAST.CDS.584

19. phosphatidylglycerol phosphate phosphatase (n-C18:0), EC 3.1.3.27
   H2O + Phosphatidylglycerophosphate (dioctadecanoyl, n-C18:0) => Phosphatidylglycerol (dioctadecanoyl, n-C18:0) + phosphate  (cytosol)

20. stearoyl-cardiolipin synthase, EC 2.7.8.-
   2 Phosphatidylglycerol (dioctadecanoyl, n-C18:0) <=> cardiolipin (tetraoctadecanoyl, n-C18:0) + Glycerol  (cytosol)
   Genes: ERR2221403.contigs.RAST.CDS.1539 or ERR2221403.contigs.RAST.CDS.1428 or ERR2221403.contigs.RAST.CDS.1250

21. myristoyl-cardiolipin synthase, EC 2.7.8.-
   2 Phosphatidylglycerol (ditetradecanoyl, n-C14:0) <=> cardiolipin (tetratetradecanoyl, n-C14:0) + Glycerol  (cytosol)
   Genes: ERR2221403.contigs.RAST.CDS.1539 or ERR2221403.contigs.RAST.CDS.1428 or ERR2221403.contigs.RAST.CDS.1250

22. palmitoyl-cardiolipin synthase, EC 2.7.8.-
   2 Phosphatidylglycerol (dihexadecanoyl, n-C16:0) <=> cardiolipin (tetrahexadecanoyl, n-C16:0) + Glycerol  (cytosol)
   Genes: ERR2221403.contigs.RAST.CDS.1428 or ERR2221403.contigs.RAST.CDS.1250 or ERR2221403.contigs.RAST.CDS.1539

23. anteisopentadecanoyl-cardiolipin synthase, EC 2.7.8.-
   2 Phosphatidylglycerol (12-methyl-tetradecanoyl, anteiso-C15) <=> cardiolipin (12-methyl-tetradecanoyl, anteiso-C15) + Glycerol  (cytosol)
   Genes: ERR2221403.contigs.RAST.CDS.1539 or ERR2221403.contigs.RAST.CDS.1250 or ERR2221403.contigs.RAST.CDS.1428

24. anteisoheptadecanoyl-cardiolipin synthase, EC 2.7.8.-
   2 Phosphatidylglycerol (14-methyl-hexadecanoyl, anteiso-C17) <=> cardiolipin (14-methyl-hexadecanoyl, anteiso-C17) + Glycerol  (cytosol)
   Genes: ERR2221403.contigs.RAST.CDS.1250 or ERR2221403.contigs.RAST.CDS.1428 or ERR2221403.contigs.RAST.CDS.1539

25. isotetradecanoyl-cardiolipin synthase, EC 2.7.8.-
   2 Phosphatidylglycerol (12-methyltridecanoyl, iso-C14) <=> cardiolipin (12-methyl-tridecanoyl, iso-C14) + Glycerol  (cytosol)
   Genes: ERR2221403.contigs.RAST.CDS.1428 or ERR2221403.contigs.RAST.CDS.1250 or ERR2221403.contigs.RAST.CDS.1539

26. isopentadecanoyl-cardiolipin synthase, EC 2.7.8.-
   2 Phosphatidylglycerol (13-methyltetradecanoyl, iso-C15) <=> cardiolipin (13-methyl-tetradecanoyl, iso-C15) + Glycerol  (cytosol)
   Genes: ERR2221403.contigs.RAST.CDS.1539 or ERR2221403.contigs.RAST.CDS.1250 or ERR2221403.contigs.RAST.CDS.1428

27. isohexadecanoyl-cardiolipin synthase, EC 2.7.8.-
   2 Phosphatidylglycerol (14-methylpentadecanoyl, iso-C16) <=> cardiolipin (14-methyl-pentadecanoyl, iso-C16) + Glycerol  (cytosol)
   Genes: ERR2221403.contigs.RAST.CDS.1428 or ERR2221403.contigs.RAST.CDS.1250 or ERR2221403.contigs.RAST.CDS.1539

28. isoheptadecanoyl-cardiolipin synthase, EC 2.7.8.-
   2 Phosphatidylglycerol (15-methyl-hexadecanoyl, iso-C17) <=> cardiolipin (15-methyl-hexadecanoyl, iso-C17) + Glycerol  (cytosol)
   Genes: ERR2221403.contigs.RAST.CDS.1428 or ERR2221403.contigs.RAST.CDS.1250 or ERR2221403.contigs.RAST.CDS.1539

29. Glycerol dehydrogenase, EC 1.1.1.6
   Glycerol + NAD+ => glycerone + H+ + NADH  (cytosol)
   Genes: ERR2221403.contigs.RAST.CDS.774 or ERR2221403.contigs.RAST.CDS.1824 or ERR2221403.contigs.RAST.CDS.2863 or ERR2221403.contigs.RAST.CDS.1231 or ERR2221403.contigs.RAST.CDS.898

30. Glycerol Kinase, EC 2.7.1.30
   ATP + Glycerol => ADP + Glycerol 3-phosphate + H+  (cytosol)
   Genes: ERR2221403.contigs.RAST.CDS.1150

31. glycerol-3-phosphate acyltransferase (C12:0), EC 2.3.1.15
   Dodecanoyl-ACP (n-C12:0ACP) + Glycerol 3-phosphate => 1-acyl-sn-glycerol 3-phosphate(2-) + acyl carrier protein  (cytosol)
   Genes: ERR2221403.contigs.RAST.CDS.3199 and ERR2221403.contigs.RAST.CDS.2156

32. 1-tetradecanoyl-sn-glycerol 3-phosphate O-acyltransferase (n-C12:0), EC 2.3.1.51
   1-acyl-sn-glycerol 3-phosphate(2-) + Dodecanoyl-ACP (n-C12:0ACP) => acyl carrier protein + 1,2-didodecanoyl-sn-glycerol 3-phosphate  (cytosol)
   Genes: ERR2221403.contigs.RAST.CDS.2179

33. CDP-diacylglycerol synthetase (n-C12:0), EC 2.7.7.41
   CTP + H+ + 1,2-didodecanoyl-sn-glycerol 3-phosphate => CDP-1,2-didodecanoylglycerol + Diphosphate  (cytosol)
   Genes: ERR2221403.contigs.RAST.CDS.2064

34. Phosphatidylglycerol synthase (n-C12:0), EC 2.7.8.5
   CDP-1,2-didodecanoylglycerol + Glycerol 3-phosphate => CMP + H+ + Phosphatidylglycerophosphate (didodecanoyl, n-C12:0)  (cytosol)
   Genes: ERR2221403.contigs.RAST.CDS.584

35. Lysophospholipase L1 (2-acylglycerophosphotidate, n-C12:0), EC 3.1.1.5
   1-acyl-sn-glycerol 3-phosphate(2-) + H2O => laurate + Glycerol 3-phosphate + H+  (cytosol)
   Genes: ERR2221403.contigs.RAST.CDS.1711

36. glycerol-3-phosphate acyltransferase (C14:0), EC 2.3.1.15
   Glycerol 3-phosphate + Myristoyl-ACP (n-C14:0ACP) => 1-tetradecanoyl-sn-glycerol 3-phosphate + acyl carrier protein  (cytosol)
   Genes: ERR2221403.contigs.RAST.CDS.3199 and ERR2221403.contigs.RAST.CDS.2156

37. 1-tetradecanoyl-sn-glycerol 3-phosphate O-acyltransferase (n-C14:0), EC 2.3.1.51
   1-tetradecanoyl-sn-glycerol 3-phosphate + Myristoyl-ACP (n-C14:0ACP) => acyl carrier protein + 1,2-ditetradecanoyl-sn-glycerol 3-phosphate  (cytosol)
   Genes: ERR2221403.contigs.RAST.CDS.2179

38. Lysophospholipase L1 (2-acylglycerophosphotidate, n-C14:0), EC 3.1.1.5
   1-tetradecanoyl-sn-glycerol 3-phosphate + H2O => Glycerol 3-phosphate + H+ + tetradecanoate (n-C14:0)  (cytosol)
   Genes: ERR2221403.contigs.RAST.CDS.1711

39. glycerol-3-phosphate acyltransferase (C14:1), EC 2.3.1.15
   Glycerol 3-phosphate + cis-tetradec-7-enoyl-[acyl-carrier protein] (n-C14:1) => 1-tetradec-7-enoyl-sn-glycerol 3-phosphate + acyl carrier protein  (cytosol)
   Genes: ERR2221403.contigs.RAST.CDS.3199 and ERR2221403.contigs.RAST.CDS.2156

40. 1-tetradec-7-enoyl-sn-glycerol 3-phosphate O-acyltransferase (n-C14:1), EC 2.3.1.51
   1-tetradec-7-enoyl-sn-glycerol 3-phosphate + cis-tetradec-7-enoyl-[acyl-carrier protein] (n-C14:1) => acyl carrier protein + 1,2-ditetradec-7-enoyl-sn-glycerol 3-phosphate  (cytosol)
   Genes: ERR2221403.contigs.RAST.CDS.2179

41. CDP-diacylglycerol synthetase (n-C14:1), EC 2.7.7.41
   CTP + H+ + 1,2-ditetradec-7-enoyl-sn-glycerol 3-phosphate => CDP-1,2-ditetradec-7-enoylglycerol + Diphosphate  (cytosol)
   Genes: ERR2221403.contigs.RAST.CDS.2064

42. Phosphatidylglycerol synthase (n-C14:1), EC 2.7.8.5
   CDP-1,2-ditetradec-7-enoylglycerol + Glycerol 3-phosphate => CMP + H+ + Phosphatidylglycerophosphate (ditetradec-7-enoyl, n-C14:1)  (cytosol)
   Genes: ERR2221403.contigs.RAST.CDS.584

43. Lysophospholipase L1 (2-acylglycerophosphotidate, n-C14:1), EC 3.1.1.5
   1-tetradec-7-enoyl-sn-glycerol 3-phosphate + H2O => Glycerol 3-phosphate + H+ + tetradecenoate (n-C14:1)  (cytosol)
   Genes: ERR2221403.contigs.RAST.CDS.1711

44. glycerol-3-phosphate acyltransferase (C16:0), EC 2.3.1.15
   Glycerol 3-phosphate + Palmitoyl-ACP (n-C16:0ACP) => 1-hexadecanoyl-sn-glycerol 3-phosphate + acyl carrier protein  (cytosol)
   Genes: ERR2221403.contigs.RAST.CDS.3199 and ERR2221403.contigs.RAST.CDS.2156

45. palmitoyl-1-acylglycerol-3-phosphate O-acyltransferase, EC 2.3.1.51
   1-hexadecanoyl-sn-glycerol 3-phosphate + Palmitoyl-CoA (n-C16:0CoA) => CoA + 1,2-dihexadecanoyl-sn-glycerol 3-phosphate  (cytosol)
   Genes: ERR2221403.contigs.RAST.CDS.2179

46. CDP-diacylglycerol synthetase (n-C16:0), EC 2.7.7.41
   CTP + H+ + 1,2-dihexadecanoyl-sn-glycerol 3-phosphate => CDP-1,2-dihexadecanoylglycerol + Diphosphate  (cytosol)
   Genes: ERR2221403.contigs.RAST.CDS.2064

47. Phosphatidylglycerol synthase (n-C16:0), EC 2.7.8.5
   CDP-1,2-dihexadecanoylglycerol + Glycerol 3-phosphate => CMP + H+ + Phosphatidylglycerophosphate (dihexadecanoyl, n-C16:0)  (cytosol)
   Genes: ERR2221403.contigs.RAST.CDS.584

48. 1-hexadecanoyl-sn-glycerol 3-phosphate O-acyltransferase (n-C16:0), EC 2.3.1.51
   1-hexadecanoyl-sn-glycerol 3-phosphate + Palmitoyl-ACP (n-C16:0ACP) => acyl carrier protein + 1,2-dihexadecanoyl-sn-glycerol 3-phosphate  (cytosol)
   Genes: ERR2221403.contigs.RAST.CDS.2179

49. Lysophospholipase L1 (2-acylglycerophosphotidate, n-C16:0), EC 3.1.1.5
   1-hexadecanoyl-sn-glycerol 3-phosphate + H2O => Glycerol 3-phosphate + H+ + Hexadecanoate (n-C16:0)  (cytosol)
   Genes: ERR2221403.contigs.RAST.CDS.1711

50. glycerol-3-phosphate acyltransferase (C16:1), EC 2.3.1.15
   Glycerol 3-phosphate + cis-hexadec-9-enoyl-[acyl-carrier protein] (n-C16:1) => 1-hexadec-9-enoyl-sn-glycerol 3-phosphate + acyl carrier protein  (cytosol)
   Genes: ERR2221403.contigs.RAST.CDS.3199 and ERR2221403.contigs.RAST.CDS.2156

51. 1-hexadec-7-enoyl-sn-glycerol 3-phosphate O-acyltransferase (n-C16:1), EC 2.3.1.51
   1-hexadec-9-enoyl-sn-glycerol 3-phosphate + cis-hexadec-9-enoyl-[acyl-carrier protein] (n-C16:1) => acyl carrier protein + 1,2-dihexadec-9-enoyl-sn-glycerol 3-phosphate  (cytosol)
   Genes: ERR2221403.contigs.RAST.CDS.2179

52. CDP-diacylglycerol synthetase (n-C16:1), EC 2.7.7.41
   CTP + H+ + 1,2-dihexadec-9-enoyl-sn-glycerol 3-phosphate => CDP-1,2-dihexadec-9-enoylglycerol + Diphosphate  (cytosol)
   Genes: ERR2221403.contigs.RAST.CDS.2064

53. Phosphatidylglycerol synthase (n-C16:1), EC 2.7.8.5
   CDP-1,2-dihexadec-9-enoylglycerol + Glycerol 3-phosphate => CMP + H+ + Phosphatidylglycerophosphate (dihexadec-9-enoyl, n-C16:1)  (cytosol)
   Genes: ERR2221403.contigs.RAST.CDS.584

54. Lysophospholipase L1 (2-acylglycerophosphotidate, n-C16:1), EC 3.1.1.5
   1-hexadec-9-enoyl-sn-glycerol 3-phosphate + H2O => Glycerol 3-phosphate + H+ + Hexadecenoate (n-C16:1)  (cytosol)
   Genes: ERR2221403.contigs.RAST.CDS.1711

55. glycerol-3-phosphate acyltransferase (C18:0), EC 2.3.1.15
   Glycerol 3-phosphate + Octadecanoyl-ACP (n-C18:0ACP) => 1-octadecanoyl-sn-glycerol 3-phosphate + acyl carrier protein  (cytosol)
   Genes: ERR2221403.contigs.RAST.CDS.2156 and ERR2221403.contigs.RAST.CDS.3199

56. 1-octadecanoyl-sn-glycerol 3-phosphate O-acyltransferase (n-C18:0), EC 2.3.1.51
   1-octadecanoyl-sn-glycerol 3-phosphate + Octadecanoyl-ACP (n-C18:0ACP) => acyl carrier protein + 1,2-dioctadecanoyl-sn-glycerol 3-phosphate  (cytosol)
   Genes: ERR2221403.contigs.RAST.CDS.2179

57. Lysophospholipase L1 (2-acylglycerophosphotidate, n-C18:0), EC 3.1.1.5
   1-octadecanoyl-sn-glycerol 3-phosphate + H2O => Glycerol 3-phosphate + H+ + octadecanoate (n-C18:0)  (cytosol)
   Genes: ERR2221403.contigs.RAST.CDS.1711

58. glycerol-3-phosphate acyltransferase (C18:1), EC 2.3.1.15
   Glycerol 3-phosphate + cis-octadec-11-enoyl-[acyl-carrier protein] (n-C18:1) => 1-octadec-11-enoyl-sn-glycerol 3-phosphate + acyl carrier protein  (cytosol)
   Genes: ERR2221403.contigs.RAST.CDS.2156 and ERR2221403.contigs.RAST.CDS.3199

59. 1-octadec-7-enoyl-sn-glycerol 3-phosphate O-acyltransferase (n-C18:1), EC 2.3.1.51
   1-octadec-11-enoyl-sn-glycerol 3-phosphate + cis-octadec-11-enoyl-[acyl-carrier protein] (n-C18:1) => acyl carrier protein + 1,2-dioctadec-11-enoyl-sn-glycerol 3-phosphate  (cytosol)
   Genes: ERR2221403.contigs.RAST.CDS.2179

60. CDP-diacylglycerol synthetase (n-C18:1), EC 2.7.7.41
   CTP + H+ + 1,2-dioctadec-11-enoyl-sn-glycerol 3-phosphate => CDP-1,2-dioctadec-11-enoylglycerol + Diphosphate  (cytosol)
   Genes: ERR2221403.contigs.RAST.CDS.2064

61. Phosphatidylglycerol synthase (n-C18:1), EC 2.7.8.5
   CDP-1,2-dioctadec-11-enoylglycerol + Glycerol 3-phosphate => CMP + H+ + Phosphatidylglycerophosphate (dioctadec-11-enoyl, n-C18:1)  (cytosol)
   Genes: ERR2221403.contigs.RAST.CDS.584

62. Lysophospholipase L1 (2-acylglycerophosphotidate, n-C18:1), EC 3.1.1.5
   1-octadec-11-enoyl-sn-glycerol 3-phosphate + H2O => Glycerol 3-phosphate + H+ + octadecenoate (n-C18:1)  (cytosol)
   Genes: ERR2221403.contigs.RAST.CDS.1711

63. anteisopentadecanoyl-glycerol-3-phosphate O-acyltransferase, EC 2.3.1.15
   fa4coa,Anteiso-C15:0 CoA Anteisopentadecanoyl-CoA + Glycerol 3-phosphate + H+ => 1-anteisopentadecanoyl-sn-glycerol 3-phosphate (12-methyl-tetradecanoyl, anteiso-C15) + CoA  (cytosol)
   Genes: ERR2221403.contigs.RAST.CDS.3199 and ERR2221403.contigs.RAST.CDS.2156

64. anteisopentadecanoyl-1-acylglycerol-3-phosphate O-acyltransferase, EC 2.3.1.51
   1-anteisopentadecanoyl-sn-glycerol 3-phosphate (12-methyl-tetradecanoyl, anteiso-C15) + fa4coa,Anteiso-C15:0 CoA Anteisopentadecanoyl-CoA => CoA + H+ + 1,2-dianteisopentadecanoyl-sn-glycerol 3-phosphate (12-methyl-tetradecanoyl, anteiso-C15)  (cytosol)
   Genes: ERR2221403.contigs.RAST.CDS.2179

65. anteisopentadecanoyl-phosphatidate cytidylyltransferase, EC 2.7.7.41
   CTP + H+ + 1,2-dianteisopentadecanoyl-sn-glycerol 3-phosphate (12-methyl-tetradecanoyl, anteiso-C15) => CDP-1,2-dianteisopentadecanoylglycerol (12-methyl-tetradecanoyl, anteiso-C15) + Diphosphate  (cytosol)
   Genes: ERR2221403.contigs.RAST.CDS.2064

66. anteisopentadecanoyl-CDPdiacylglycerolsn-glycerol-3-phosphate 3-phosphatidyltransferase, EC 2.7.8.5
   CDP-1,2-dianteisopentadecanoylglycerol (12-methyl-tetradecanoyl, anteiso-C15) + Glycerol 3-phosphate => CMP + H+ + Phosphatidylglycerophosphate (12-methyl-tetradecanoyl, anteiso-C15)  (cytosol)
   Genes: ERR2221403.contigs.RAST.CDS.584

67. anteisoheptadecanoyl-glycerol-3-phosphate O-acyltransferase, EC 2.3.1.15
   fa12coa,Anteiso-C17:0 CoA Anteisoheptadecanoyl-CoA + Glycerol 3-phosphate => 1-anteisoheptadecanoyl-sn-glycerol 3-phosphate (14-methyl-hexadecanoyl, anteiso-C17) + CoA  (cytosol)
   Genes: ERR2221403.contigs.RAST.CDS.2156 and ERR2221403.contigs.RAST.CDS.3199

68. anteisoheptadecanoyl-1-acylglycerol-3-phosphate O-acyltransferase, EC 2.3.1.51
   1-anteisoheptadecanoyl-sn-glycerol 3-phosphate (14-methyl-hexadecanoyl, anteiso-C17) + fa12coa,Anteiso-C17:0 CoA Anteisoheptadecanoyl-CoA => CoA + 1,2-dianteisoheptadecanoyl-sn-glycerol 3-phosphate (14-methyl-hexadecanoyl, anteiso-C17)  (cytosol)
   Genes: ERR2221403.contigs.RAST.CDS.2179

69. anteisoheptadecanoyl-phosphatidate cytidylyltransferase, EC 2.7.7.41
   CTP + H+ + 1,2-dianteisoheptadecanoyl-sn-glycerol 3-phosphate (14-methyl-hexadecanoyl, anteiso-C17) => CDP-1,2-dianteisoheptadecanoylglycerol (14-methyl-hexadecanoyl, anteiso-C17) + Diphosphate  (cytosol)
   Genes: ERR2221403.contigs.RAST.CDS.2064

70. anteisoheptadecanoyl-CDPdiacylglycerolsn-glycerol-3-phosphate 3-phosphatidyltransferase, EC 2.7.8.5
   CDP-1,2-dianteisoheptadecanoylglycerol (14-methyl-hexadecanoyl, anteiso-C17) + Glycerol 3-phosphate => CMP + H+ + Phosphatidylglycerophosphate (14-methyl-hexadecanoyl, anteiso-C17)  (cytosol)
   Genes: ERR2221403.contigs.RAST.CDS.584

71. anteisoheptadecanoyl-Phosphatidylglycerophosphate phosphohydrolase, EC 3.1.3.27
   H2O + Phosphatidylglycerophosphate (14-methyl-hexadecanoyl, anteiso-C17) => Phosphatidylglycerol (14-methyl-hexadecanoyl, anteiso-C17) + phosphate  (cytosol)

72. anteisoheptadecanoyl-CDPdiacylglycerol-serine O-phosphatidyltransferase, EC 2.7.8.8
   CDP-1,2-dianteisoheptadecanoylglycerol (14-methyl-hexadecanoyl, anteiso-C17) + L-serine => CMP + H+ + Phosphatidylserine (14-methyl-hexadecanoyl, anteiso-C17)  (cytosol)

73. anteisoheptadecanoyl-phosphatidylserine decarboxylase, EC 4.1.1.65
   H+ + Phosphatidylserine (14-methyl-hexadecanoyl, anteiso-C17) => CO2 + Phosphatidylethanolamine (14-methyl-hexadecanoyl, anteiso-C17)  (cytosol)

74. isotetradecanoyl-glycerol-3-phosphate O-acyltransferase, EC 2.3.1.15
   Glycerol 3-phosphate + H+ + fa1coa,Iso-C14:0 CoA Isotetradecanoyl-CoA => 1-isotetradecanoyl-sn-glycerol 3-phosphate (12-methyl-tridecanoyl, iso-C14) + CoA  (cytosol)
   Genes: ERR2221403.contigs.RAST.CDS.3199 and ERR2221403.contigs.RAST.CDS.2156

Subsystem: Glycerophospholipid metabolism